Monobactam biosynthesis - Martelella endophytica
KEGG pathway mey00261
Organism: Martelella endophytica (Prokaryotes > Bacteria > Alphaproteobacteria > Martelella)
Genes are placed on KEGG's reference pathway by orthology. The organism may not use every step.
Class: Metabolism > Biosynthesis of other secondary metabolites

Monobactams are beta-lactam antibiotics containing a monocyclic beta-lactam nucleus, which is structurally different from penicillin and cephalosporin core structures with another fused ring. This diagram shows biosynthesis of nocardicin A, a naturally occurring monobactam, via the pentapeptide formed by condensation of L-4-hydroxyphenylglycine (L-pHPG), L-arginine and L-serine. Other naturally occurring monobactams are also shown but the biosynthetic pathway is not yet fully characterized. Sulfazecin and other 3-aminomonobactamic acid derivatives are derived from serine or threonine, and tabtoxinine-beta-lactam is a phytotoxin. Aztreonam, a synthetic monobactam originally isolated as SQ 26,180 from Chromobacterium violaceum, is the first clinically used monobactam.

## Reactions
  L-Aspartate => 4-Phospho-L-aspartate. ATP + L-Aspartate <=> ADP + 4-Phospho-L-aspartate (R00480, EC 2.7.2.4). Catalysed by aspartate kinase: TM49_02380.
  Sulfate => Adenylyl sulfate. ATP + Sulfate <=> Diphosphate + Adenylyl sulfate (R00529, EC 2.7.7.4). Catalysed by bifunctional enzyme CysN/CysC: TM49_16780; sulfate adenylyltransferase subunit 2: TM49_16785.
  Pyruvate + L-Aspartate 4-semialdehyde => (2S,4S)-4-Hydroxy-2,3,4,5-tetrahydrodipicolinate. L-Aspartate 4-semialdehyde + Pyruvate <=> (2S,4S)-4-Hydroxy-2,3,4,5-tetrahydrodipicolinate + H2O (R10147, EC 4.3.3.7). Catalysed by 4-hydroxy-tetrahydrodipicolinate synthase: TM49_07680, TM49_09595, TM49_12380, TM49_14400.
  (2S,4S)-4-Hydroxy-2,3,4,5-tetrahydrodipicolinate => 2,3,4,5-Tetrahydrodipicolinate. 2,3,4,5-Tetrahydrodipicolinate + NAD+ + H2O <=> (2S,4S)-4-Hydroxy-2,3,4,5-tetrahydrodipicolinate + NADH + H+ (R04198, EC 1.17.1.8). Catalysed by 4-hydroxy-tetrahydrodipicolinate reductase: TM49_02550.
  (2S,4S)-4-Hydroxy-2,3,4,5-tetrahydrodipicolinate => 2,3,4,5-Tetrahydrodipicolinate. 2,3,4,5-Tetrahydrodipicolinate + NADP+ + H2O <=> (2S,4S)-4-Hydroxy-2,3,4,5-tetrahydrodipicolinate + NADPH + H+ (R04199, EC 1.17.1.8). Catalysed by 4-hydroxy-tetrahydrodipicolinate reductase: TM49_02550.

## Other genes on the map
  TM49_21025: aspartate-semialdehyde dehydrogenase [K00133; EC 1.2.1.11]
